Tetrahydrofolate interconversion in Desulfosoma caldarium

Class: One-carbon metabolism. Proteins placed by automatic annotation (unreviewed entries).

Member: glycine hydroxymethyltransferase (EC 2.1.2.1). Genes: glyA (EDC27_2520, A0A3N1UML6)
  (6R)-5,10-methylene-5,6,7,8-tetrahydrofolate + glycine + H2O = (6S)-5,6,7,8-tetrahydrofolate + L-serine [RHEA:15481]
Member: methylenetetrahydrofolate reductase (NADH) (EC 1.5.1.54); methylenetetrahydrofolate reductase [NAD(P)H] (EC 1.5.1.20). Genes: EDC27_2107 (A0A3N1UHW2)
  (6S)-5-methyl-5,6,7,8-tetrahydrofolate + NAD(+) = (6R)-5,10-methylene-5,6,7,8-tetrahydrofolate + NADH + H(+) [RHEA:19821]
Member: formate--tetrahydrofolate ligase (EC 6.3.4.3). Genes: fhs (EDC27_2094, A0A3N1UN62)
  (6S)-5,6,7,8-tetrahydrofolate + formate + ATP = (6R)-10-formyltetrahydrofolate + ADP + phosphate [RHEA:20221]
Member: methenyltetrahydrofolate cyclohydrolase (EC 3.5.4.9); methylenetetrahydrofolate dehydrogenase (NADP(+)) (EC 1.5.1.5). Genes: folD (EDC27_2095, A0A3N1UQ22)
  (6R)-5,10-methenyltetrahydrofolate + H2O = (6R)-10-formyltetrahydrofolate + H(+) [RHEA:23700]
  (6R)-5,10-methylene-5,6,7,8-tetrahydrofolate + NADP(+) = (6R)-5,10-methenyltetrahydrofolate + NADPH [RHEA:22812]
